Organism: Caulobacter henricii. Proteins placed by automatic annotation (unreviewed entries).

Sub-pathway: (S)-allantoin from urate
Step 3 of 3: 2-oxo-4-hydroxy-4-carboxy-5-ureidoimidazoline decarboxylase (EC 4.1.1.97). Genes: AQ619_04490 (A0A0P0NX75)
  5-hydroxy-2-oxo-4-ureido-2,5-dihydro-1H-imidazole-5-carboxylate + H(+) = (S)-allantoin + CO2 [RHEA:26301]

Pathway: urate degradation (purine metabolism) in Caulobacter henricii.
